A KEGG organism pathway
Organism: Aquicella siphonis (Prokaryotes > Bacteria > other Gammaproteobacteria > Aquicella)
Genes are placed on KEGG's reference pathway by orthology. The organism may not use every step.

## Genes
secY (AQUSIP_04650): Protein translocase subunit SecY [K03076]
secE (AQUSIP_04330): Protein translocase subunit SecE [K03073]
secG (AQUSIP_04950): Protein-export membrane protein SecG [K03075]
AQUSIP_05150: hypothetical protein [K03072]
AQUSIP_05160: hypothetical protein [K03074]
AQUSIP_05140: hypothetical protein [K03210]
yidC (AQUSIP_22550): Membrane protein insertase YidC [K03217]
secA_2 (AQUSIP_16440): Protein translocase subunit SecA [K03070; EC 7.4.2.8]
secB (AQUSIP_03830): Protein-export protein SecB [K03071]
ffh (AQUSIP_15890): Signal recognition particle protein [K03106; EC 3.6.5.4]
ftsY (AQUSIP_03370): Signal recognition particle receptor FtsY [K03110]
tatA (AQUSIP_21290): Sec-independent protein translocase protein TatA [K03116]
tatC (AQUSIP_21270): Sec-independent protein translocase protein TatC [K03118]
lepB (AQUSIP_11100): Signal peptidase I [K03100; EC 3.4.21.89]
lspA (AQUSIP_15490): Lipoprotein signal peptidase [K03101; EC 3.4.23.36]

The pathway described above: Protein export - Aquicella siphonis
KEGG pathway asip03060
Class: Genetic Information Processing > Folding, sorting and degradation
